Protoporphyrin-IX biosynthesis in Paenibacillus wynnii

Class: Porphyrin-containing compound metabolism. Proteins placed by automatic annotation (unreviewed entries).

Sub-pathway: 5-aminolevulinate from L-glutamyl-tRNA(Glu)
Step 1 of 2: glutamyl-tRNA reductase (EC 1.2.1.70). Genes: hemA (PWYN_27785, A0A098M720)
  (S)-4-amino-5-oxopentanoate + tRNA(Glu) + NADP(+) = L-glutamyl-tRNA(Glu) + NADPH + H(+) [RHEA:12344]
Step 2 of 2: glutamate-1-semialdehyde 2,1-aminomutase (EC 5.4.3.8). Genes: hemL (PWYN_27755, A0A098M6Y5), hemL (PWYN_09030, A0A098MBN2)
  (S)-4-amino-5-oxopentanoate = 5-aminolevulinate [RHEA:14265]

Sub-pathway: coproporphyrinogen-III from 5-aminolevulinate
Step 1 of 4: porphobilinogen synthase (EC 4.2.1.24). Genes: PWYN_27760 (A0A098M714)
  2 5-aminolevulinate = porphobilinogen + 2 H2O + H(+) [RHEA:24064]
Step 4 of 4: uroporphyrinogen decarboxylase (EC 4.1.1.37). Genes: hemE (PWYN_17100, A0A098M384)
  uroporphyrinogen III + 4 H(+) = coproporphyrinogen III + 4 CO2 [RHEA:19865]
